# Renin secretion - Macaca thibetana thibetana (Pere David's macaque)
KEGG pathway mthb04924
Organism: Macaca thibetana thibetana (Pere David's macaque) (Eukaryotes > Animals > Mammals > Primates)
The steps and any description are KEGG's general ones. This genome's genes are matched to them by orthology.
Class: Organismal Systems > Endocrine system

Interactions and regulation (reference wiring, genes placed by orthology):
- Key: -> activation, -| inhibition, => induced expression, =| repressed expression, --- binding, -+- dissociation, ..> indirect effect, -/- lost interaction, ... state change.
- L-Adrenaline -> ADRB1/ADRB2/ADRB3
- ADRB1/ADRB2/ADRB3 -> 126929358 [GNAS]/126929369 [GNAS]
- 126929358 [GNAS]/126929369 [GNAS] -> ADCY5/ADCY6
- ADCY5/ADCY6 -> 3',5'-Cyclic AMP
- 3',5'-Cyclic AMP -> PRKACG/PRKACA/PRKACB
- PRKACG/PRKACA/PRKACB -> CREB1; KCNMA1
- CREB1 => REN
- L-Noradrenaline -> ADRB1/ADRB2/ADRB3
- Prostaglandin E2 -> PTGER2/PTGER4
- PTGER2/PTGER4 -> 126929358 [GNAS]/126929369 [GNAS]
- Adenosine -> ADORA1
- ADORA1 -> GNAI3/GNAI2/GNAI1
- GNAI3/GNAI2/GNAI1 -| ADCY5/ADCY6
- ADCYAP1 -> ADCYAP1R1
- ADCYAP1R1 -> 126929358 [GNAS]/126929369 [GNAS]
- AQP1 -> PTGER2/PTGER4 (indirect effect)
- Calcium cation -| ADCY5/ADCY6
- EDN1/EDN2/EDN3 -> EDNRA
- EDNRA -> GNAQ
- EDNRA -| KCNJ2
- GNAQ -> PLCB3 group (PLCB3, PLCB2, PLCB1, PLCB4)
- PLCB3 group -> D-myo-Inositol 1,4,5-trisphosphate
- D-myo-Inositol 1,4,5-trisphosphate -> ITPR1/ITPR2/ITPR3
- AGTR1 -> Angiotensin II
- AGTR1 -> GNAQ
- Calcium cation -> PDE1B/PDE1A/PDE1C; CALM2 group (CALM2, CALM3, CALML6, CALML4, CALM1, CALML5, CALML3, 126951481 [CALM], 126961592 [CALM])
- CALM2 group -> PPP3CA group (PPP3CA, PPP3CC, PPP3CB, PPP3R1, PPP3R2)
- Nitric oxide -> GUCY1A2 group (GUCY1A2, GUCY1A1, GUCY1B1, 126940428 [GUCY1B])
- GUCY1A2 group -> 3',5'-Cyclic GMP
- 3',5'-Cyclic GMP -| PDE3A/PDE3B
- NPPA -> NPR1
- NPR1 -> 3',5'-Cyclic GMP

Genes:
- 126938330: LOW QUALITY PROTEIN: angiotensin-converting enzyme-like protein Ace3 [K01283; EC 3.4.15.1]
- 126939540: angiotensin-converting enzyme isoform X1 [K01283; EC 3.4.15.1]
- CTSB (126961074): cathepsin B isoform X1 [K01363; EC 3.4.22.1]
- REN (126939551): renin [K01380; EC 3.4.23.15]
- CALM2 (126934255): calmodulin-2 [K02183]
- CALM3 (126943484): calmodulin-3 isoform X1 [K02183]
- 126951481: calmodulin-1-like [K02183]
- CALML6 (126952282): calmodulin-like protein 6 [K02183]
- CALML4 (126958173): LOW QUALITY PROTEIN: calmodulin-like protein 4 [K02183]
- CALM1 (126959699): calmodulin-1 isoform X1 [K02183]
- 126961592: calmodulin-1-like [K02183]
- CALML5 (126962311): calmodulin-like protein 5 [K02183]
- CALML3 (126962328): calmodulin-like protein 3 [K02183]
- ADRB1 (126962130): adrenergic receptor beta-1 [K04141]
- ADRB2 (126956786): adrenergic receptor beta-2 [K04142]
- ADRB3 (126961210): adrenergic receptor beta-3 [K04143]
- AGTR1 (126947490): type-1 angiotensin II receptor [K04166]
- EDNRA (126955379): endothelin receptor type A [K04197]
- PTGER2 (126958526): prostaglandin E2 receptor EP2 subtype isoform X1 [K04259]
- PTGER4 (126956451): prostaglandin E2 receptor EP4 subtype isoform X1 [K04261]
- ADORA1 (126939189): adenosine receptor A1 isoform X1 [K04265]
- PRKACG (126937647): cAMP-dependent protein kinase catalytic subunit gamma [K04345; EC 2.7.11.11]
- PRKACA (126942437): cAMP-dependent protein kinase catalytic subunit alpha isoform X1 [K04345; EC 2.7.11.11]
- PRKACB (126963591): cAMP-dependent protein kinase catalytic subunit beta isoform X1 [K04345; EC 2.7.11.11]
- PPP3CA (126954988): protein phosphatase 3 catalytic subunit alpha isoform X1 [K04348; EC 3.1.3.16]
- PPP3CC (126961264): serine\/threonine-protein phosphatase 2B catalytic subunit gamma isoform isoform X1 [K04348; EC 3.1.3.16]
- PPP3CB (126962430): serine\/threonine-protein phosphatase 2B catalytic subunit beta isoform isoform X1 [K04348; EC 3.1.3.16]
- ADCYAP1R1 (126950072): pituitary adenylate cyclase-activating polypeptide type I receptor [K04587]
- GNAI3 (126929846): guanine nucleotide-binding protein G(i) subunit alpha [K04630]
- GNAI2 (126948709): guanine nucleotide-binding protein G(i) subunit alpha [K04630]
- GNAI1 (126949885): guanine nucleotide-binding protein G(i) subunit alpha [K04630]
- 126929358: guanine nucleotide-binding protein G(s) subunit alpha [K04632]
- 126929369: guanine nucleotide-binding protein G(s) subunit alpha [K04632]
- GNAQ (126937577): guanine nucleotide-binding protein G(q) subunit alpha [K04634]
- CACNA1C (126930225): voltage-dependent calcium channel L type alpha-1C [K04850]
- CACNA1D (126948779): voltage-dependent calcium channel L type alpha-1D [K04851]
- CACNA1F (126945535): voltage-dependent calcium channel L type alpha-1F [K04853]
- CACNA1S (126939641): voltage-dependent calcium channel L type alpha-1S [K04857]
- KCNMA1 (126962412): potassium large conductance calcium-activated channel subfamily M alpha member 1 [K04936]
- ITPR1 (126947659): inositol 1,4,5-trisphosphate receptor type 1 isoform X1 [K04958]
- ITPR2 (126930046): inositol 1,4,5-triphosphate receptor type 2 [K04959]
- ITPR3 (126952707): inositol 1,4,5-trisphosphate receptor type 3 [K04960]
- KCNJ2 (126938258): potassium inwardly-rectifying channel subfamily J member 2 [K04996]
- CLCA1 (126944236): calcium-activated chloride channel regulator 1 [K05027]
- CLCA2 (126944166): calcium-activated chloride channel regulator 2 [K05028]
- CLCA4 (126944300): calcium-activated chloride channel regulator 3/4 [K05030]
- EDN3 (126929354): endothelin-3 isoform X1 [K05227]
- ADCYAP1 (126941031): LOW QUALITY PROTEIN: pituitary adenylate cyclase-activating polypeptide [K05262]
- PLCB3 (126935554): 1-phosphatidylinositol 4,5-bisphosphate phosphodiesterase beta-3 [K05858; EC 3.1.4.11]
- PLCB2 (126959796): 1-phosphatidylinositol 4,5-bisphosphate phosphodiesterase beta-2 isoform X1 [K05858; EC 3.1.4.11]
- PLCB1 (126964414): 1-phosphatidylinositol 4,5-bisphosphate phosphodiesterase beta-1 isoform X1 [K05858; EC 3.1.4.11]
- PLCB4 (126964415): 1-phosphatidylinositol 4,5-bisphosphate phosphodiesterase beta-4 isoform X1 [K05858; EC 3.1.4.11]
- CREB1 (126933094): cyclic AMP-responsive element-binding protein 1 isoform X1 [K05870]
- PPP3R1 (126934067): calcineurin subunit B type 1 isoform X1 [K06268]
- PPP3R2 (126937786): calcineurin subunit B type 2 [K06268]
- ADCY5 (126949094): adenylate cyclase 5 [K08045; EC 4.6.1.1]
- ADCY6 (126930150): adenylate cyclase 6 [K08046; EC 4.6.1.1]
- AGT (126942065): angiotensinogen isoform X1 [K09821]
- AQP1 (126950078): aquaporin-1 [K09864]
- GUCY1A2 (126936202): guanylate cyclase soluble subunit alpha [K12318; EC 4.6.1.2]
- GUCY1A1 (126955073): guanylate cyclase soluble subunit alpha [K12318; EC 4.6.1.2]
- 126940428: guanylate cyclase soluble subunit beta [K12319; EC 4.6.1.2]
- GUCY1B1 (126955075): guanylate cyclase soluble subunit beta [K12319; EC 4.6.1.2]
- NPR1 (126933142): atrial natriuretic peptide receptor 1 isoform X1 [K12323; EC 4.6.1.2]
- NPPA (126953662): natriuretic peptides A isoform X1 [K12334]
- PDE3B (126936600): cGMP-inhibited 3',5'-cyclic phosphodiesterase B [K13296; EC 3.1.4.17]
- PDE1B (126931111): calcium/calmodulin-dependent 3',5'-cyclic nucleotide phosphodiesterase [K13755; EC 3.1.4.17]
- PDE1A (126932070): calcium/calmodulin-dependent 3',5'-cyclic nucleotide phosphodiesterase [K13755; EC 3.1.4.17]
- PDE1C (126950875): calcium/calmodulin-dependent 3',5'-cyclic nucleotide phosphodiesterase [K13755; EC 3.1.4.17]
- ORAI1 (126930668): calcium release-activated calcium channel protein 1 [K16056]
- EDN1 (126952027): endothelin-1 [K16366]
- EDN2 (126960946): endothelin-2 isoform X1 [K16367]
- PDE3A (126930504): cGMP-inhibited 3',5'-cyclic phosphodiesterase 3A isoform X1 [K19021; EC 3.1.4.17]
- PRKG2 (126954542): cGMP-dependent protein kinase 2 [K19477; EC 2.7.11.12]
